glutamate removal from folates

Organism: Dianthus caryophyllus
Source: CarnationCyc enzyme list, placed on PMN pathways by enzyme name (computationally predicted pathway/genome database)

Identifier: PWY-2161B
Pathway class: Folate Biosynthesis
Evidence in the reference record: computational

Summary (from the reference record of this pathway):
General Background Folates are required in a variety of reactions (known as one-carbon metabolism) in both bacterial and mammalian tissues, where they act as carriers of one-carbon units in various oxidation states. These one-carbon units are utilized in the biosynthesis of various cellular components, including glycine, methionine, formylmethionine, thymidylate, pantothenate and purine nucleotides. During folate biosynthesis the enzyme EC 6.3.2.12, dihydrofolate synthase, adds an L-glutamate residue to 7,8-dihydropteroate, resulting in 7,8-dihydrofolate monoglutamate, also known as H2PteGlu1. This molecule in turn is reduced by dihydrofolate reductase to tetrahydropteroyl mono-L-glutamate (tetrahydrofolate, H4PteGlu1, or THF) (see superpathway of tetrahydrofolate biosynthesis and salvage). THF can then be converted to several other folate molecules [PMID 11501996] (see folate transformations I). However, most folate molecules are further modified in cells by successive additions of L-glutamate residues, forming folate polyglutamates (or folylpoly-γ-glutamates) (see folate polyglutamylation). Most of the glutamate residues are added by γ-carboxy-linked polyglutamylation via an amide linkage to the γ-carboxylate group of the folate or folate derivative. Since these isopeptide bonds are different from the more common α-carboxyl-linked amide bonds, they are not hydrolyzed by most peptidases or proteases. About This Pathway As vertebrates are not able to synthesize folate in vivo, they are absolutely dependent on nutritional sources, making folate a vitamin. Food folates exist mainly as the polyglutamylated forms N5-methyl-tetrahydrofolate (N5-methyl-H4PteGlun) and N10-formyl-tetrahydrofolate (N10-formyl-H4PteGlun) [PMID 405403]. In animals, during the absorption of food folates, which are usually polyglutamylated, the folate derivatives are hydrolyzed to a mono-glutamate level prior to transport by the enzyme EC 3.4.19.9, γ-glutamyl hydrolase. The monoglutamylated forms are then metabolized within the enterocyte into N5-methyl-tetrahydropteroyl mono-L-glutamate. This monoglutamyl folate coenzyme is the plasma form of the vitamin [PMID 13906633, 2736319], and is transported to peripheral tissues where it is demethylated by the vitamin B12-dependent EC 2.1.1.13, methionine synthase, to monoglutamyl tetrahydrofolate (H4PteGlu1). γ-Glutamyl hydrolases were characterized from multiple sources, and exhibit either endo- or exopeptidase activity, depending on the organism and tissue of origin [PMID 6547136]. In mammals they are often lysosomal with an acidic pH optimum [PMID 2174100]. The enzyme is often sulfhydryl and zinc dependent [PMID 2867095, 2341911], may be heavily glycosylated [PMID 1150668, 8343522], and has molecular mass between 50 and 150 kDa.

Reactions in order:
1. a tetrahydrofolate + n-1 H2O => 5,6,7,8-tetrahydrofolate + n-1 L-glutamate (EC 3.4.19.9; RXN-3741)
   enzyme: Folatepolyglutamate(n), encoded by DCA53068, DCA13347, DCA49053

Genes (3): DCA53068, DCA13347, DCA49053
